MapMan bin: Protein biosynthesis > ribosome biogenesis > small ribosomal subunit (SSU) > SSU proteome > component RPS9
Species: Brassica rapa
Database: MapMan bin assignment (PLAZA 5.0)
Identifier: 17.1.3.1.10
Parent bin: Protein biosynthesis > ribosome biogenesis > small ribosomal subunit (SSU) > SSU proteome

Genes assigned to this bin (1):
- BraA03t10025Z
